A KEGG organism pathway
Organism: Brevundimonas sp. AJA228-03 (Prokaryotes > Bacteria > Alphaproteobacteria > Brevundimonas)
Derived from the reference map by orthology, which does not show that the pathway is active here.

[Reactions]
- Ammonia => L-Glutamine. ATP + L-Glutamate + Ammonia <=> ADP + Orthophosphate + L-Glutamine (R00253, EC 6.3.1.2). Catalysed by glutamine synthetase: glnA (HZ989_11770).
- L-Glutamate <=> Ammonia. L-Glutamate + NAD+ + H2O <=> 2-Oxoglutarate + Ammonia + NADH + H+ (R00243, EC 1.4.1.2). Catalysed by glutamate dehydrogenase: HZ989_02545.
- L-Glutamate <=> Ammonia. L-Glutamate + NADP+ + H2O <=> 2-Oxoglutarate + Ammonia + NADPH + H+ (R00248, EC 1.4.1.13). Catalysed by glutamate synthase (NADPH) large chain: gltB (HZ989_15050); glutamate synthase (NADPH) small chain: HZ989_15045.
- L-Glutamine => L-Glutamate. 2 L-Glutamate + NADP+ <=> L-Glutamine + 2-Oxoglutarate + NADPH + H+ (R00114, EC 1.4.1.13). Catalysed by glutamate synthase (NADPH) large chain: gltB; glutamate synthase (NADPH) small chain: HZ989_15045.
- CO2 => HCO3-. HCO3- + H+ <=> CO2 + H2O (R10092, EC 4.2.1.1). Catalysed by carbonic anhydrase: HZ989_13775.
- 2-Nitropropane => Nitrite. Ethylnitronate + Oxygen + Reduced FMN <=> Acetaldehyde + Nitrite + FMN + H2O (R00025, EC 1.13.12.16). Catalysed by nitronate monooxygenase: HZ989_07030, HZ989_08425.

This pathway is Nitrogen metabolism - Brevundimonas sp. AJA228-03.
KEGG pathway brea00910
Class: Metabolism > Energy metabolism
